Pathway: Carbon fixation pathways in prokaryotes - Leptospira biflexa serovar Patoc Patoc 1 (Paris)
KEGG pathway lbi00720
Organism: Leptospira biflexa serovar Patoc Patoc 1 (Paris) (Prokaryotes > Bacteria > Spirochaetota > Leptospira)
The steps and any description are KEGG's general ones. This genome's genes are matched to them by orthology.
Class: Metabolism > Energy metabolism

Reductive citrate cycle (Arnon-Buchanan cycle) (module M00173, partly present)
Step 1: Acetyl-CoA => Pyruvate. Reaction R01196 or R10866. No gene is listed for this step.
Step 2: Pyruvate => Phosphoenolpyruvate. Reaction R00199 or R00206. No gene is listed for this step.
Step 3: Phosphoenolpyruvate => Oxaloacetate. Orthophosphate + Oxaloacetate <=> H2O + Phosphoenolpyruvate + CO2 (R00345, EC 4.1.1.31). Catalysed by phosphoenolpyruvate carboxylase: ppc (LEPBI_I2497).
Step 4: Oxaloacetate => (S)-Malate. (S)-Malate + NAD+ <=> Oxaloacetate + NADH + H+ (R00342, EC 1.1.1.37). Catalysed by malate dehydrogenase: mdh (LEPBI_I1144).
Step 5: (S)-Malate <=> Fumarate. (S)-Malate <=> Fumarate + H2O (R01082, EC 4.2.1.2). Catalysed by fumarate hydratase, class I: fumA (LEPBI_I3137); fumarate hydratase, class II: fumC (LEPBI_I3130).
Step 6: Fumarate <=> Succinate. Quinone + Succinate <=> Hydroquinone + Fumarate (R02164, EC 1.3.5.1). Catalysed by succinate dehydrogenase flavoprotein subunit: sdhA2 (LEPBI_I3136), sdhA1 (LEPBI_I1698); succinate dehydrogenase iron-sulfur subunit: sdhB (LEPBI_I1699); succinate dehydrogenase cytochrome b subunit: sdhC (LEPBI_I1697).
Step 7: Succinate => Succinyl-CoA. ATP + Succinate + CoA <=> ADP + Orthophosphate + Succinyl-CoA (R00405, EC 6.2.1.5). Catalysed by succinyl-CoA synthetase alpha subunit: sucD (LEPBI_I2057); succinyl-CoA synthetase beta subunit: sucC (LEPBI_I2056).
Step 8: Succinyl-CoA => 2-Oxoglutarate. Reaction R01197. No gene is listed for this step.
Step 9: 2-Oxoglutarate => Isocitrate. Isocitrate + NADP+ <=> 2-Oxoglutarate + CO2 + NADPH + H+ (R00267, EC 1.1.1.42). Catalysed by isocitrate dehydrogenase: icd (LEPBI_I2891).
Step 10: Isocitrate => cis-Aconitate. Isocitrate <=> cis-Aconitate + H2O (R01900, EC 4.2.1.3). Catalysed by aconitate hydratase A / 2-methylisocitrate dehydratase: acnA (LEPBI_II0249).
Step 11: cis-Aconitate => Citrate. Citrate <=> cis-Aconitate + H2O (R01325, EC 4.2.1.3). Catalysed by aconitate hydratase A / 2-methylisocitrate dehydratase: acnA.
Step 12: Citrate => (3S)-Citryl-CoA. Reaction R01322. No gene is listed for this step.
Step 13: (3S)-Citryl-CoA => Oxaloacetate + Acetyl-CoA. Reaction R00354. No gene is listed for this step.

Further reactions
(R)-Methylmalonyl-CoA <=> Succinyl-CoA (R00833, EC 5.4.99.2). Catalysed by methylmalonyl-CoA mutase: mutB (LEPBI_II0094), mutA (LEPBI_II0095).
L-erythro-3-Methylmalyl-CoA => 2-Methylfumaryl-CoA. L-erythro-3-Methylmalyl-CoA <=> 2-Methylfumaryl-CoA + H2O (R05076, EC 4.2.1.148). Catalysed by 2-methylfumaryl-CoA hydratase: LEPBI_I0786.
Acetoacetyl-CoA => Acetyl-CoA. 2 Acetyl-CoA <=> CoA + Acetoacetyl-CoA (R00238, EC 2.3.1.9). Catalysed by acetyl-CoA C-acetyltransferase: fadA2 (LEPBI_I0598), LEPBI_I1790, fadA1 (LEPBI_I3403).
10-Formyltetrahydrofolate => 5,10-Methenyltetrahydrofolate. 5,10-Methenyltetrahydrofolate + H2O <=> 10-Formyltetrahydrofolate + H+ (R01655, EC 3.5.4.9). Catalysed by methylenetetrahydrofolate dehydrogenase (NADP+) / methenyltetrahydrofolate cyclohydrolase: folD (LEPBI_I1723).
5,10-Methenyltetrahydrofolate => 5,10-Methylenetetrahydrofolate. 5,10-Methylenetetrahydrofolate + NADP+ <=> 5,10-Methenyltetrahydrofolate + NADPH (R01220, EC 1.5.1.5). Catalysed by methylenetetrahydrofolate dehydrogenase (NADP+) / methenyltetrahydrofolate cyclohydrolase: folD.
5,10-Methylenetetrahydrofolate => 5-Methyltetrahydrofolate. 5-Methyltetrahydrofolate + NAD+ <=> 5,10-Methylenetetrahydrofolate + NADH + H+ (R07168, EC 1.5.1.54). Catalysed by methylenetetrahydrofolate reductase (NADH): metF (LEPBI_I3275).
Acetate => Acetyl-CoA. ATP + Acetate + CoA <=> AMP + Diphosphate + Acetyl-CoA (R00235, EC 6.2.1.1). Catalysed by acetyl-CoA synthetase: acsA (LEPBI_I3450).
